MapMan bin: Lipid metabolism > fatty acid biosynthesis > acetyl-CoA generation > plastidial pyruvate dehydrogenase complex > E1 pyruvate dehydrogenase subcomplex > subunit alpha
Species: Capsicum annuum
Database: MapMan bin assignment (PLAZA 5.0)
Identifier: 5.1.2.2.1.1
Parent bin: Lipid metabolism > fatty acid biosynthesis > acetyl-CoA generation > plastidial pyruvate dehydrogenase complex > E1 pyruvate dehydrogenase subcomplex

Genes assigned to this bin (2):
- CAN.G57.3
- CAN.G1591.4
